Organism: Mus musculus (translated from human by orthology)

Regulation collected from pathway and interaction resources:
- Bmpr1a (Bone morphogenetic protein receptor type-1A) acts on [this gene product] [CellCall, Cui2007, HINT, HPRD, PhosphoPoint, SPIKE; PMID 18070108, 7791754, 8006002, 8605097, 16189514]
- Acvr1 (Activin receptor type-1) acts on [this gene product] [HINT, HPRD, PhosphoPoint, SPIKE, Wang; PMID 18070108, 8006002, 16189514]
- Acvr2a (Activin receptor type-2A) acts on [this gene product] [BioGRID, HINT, HPRD, PhosphoPoint; PMID 12667445, 18070108, 9748228]
- Bmpr1b (Bone morphogenetic protein receptor type-1B) acts on [this gene product] [CellCall, Cui2007, HINT, HPRD, PhosphoPoint; PMID 18070108, 8006002, 8605097]
- Bmpr2 (Bone morphogenetic protein receptor type-2) acts on [this gene product] [CellCall, DIP, HINT, HPRD, InnateDB, PhosphoPoint, Wang; PMID 7644468, 18342887, 7791754]
- Nog (Noggin) inhibits [this gene product] [CellChatDB-cofactors, HINT, HPRD, KEGG-MEDICUS, Lit-BM-17, SIGNOR, SPIKE, Wang; PMID 12478285, 8570652, 17145710]
- Sostdc1 (Sclerostin domain-containing protein 1) inhibits [this gene product] [HPRD, Wang; PMID 14623234, 15020244]
- Acvr2b (Activin receptor type-2B) acts on [this gene product] [HPRD, PhosphoPoint; PMID 9748228]
- [this gene product] ([this gene product]) activates [this gene product] [SIGNOR; PMID 11178121]
- Creb1 (Cyclic AMP-responsive element-binding protein 1) activates [this gene product] [SPIKE; PMID 20864035]
- Myc (Myc proto-oncogene protein) activates [this gene product] [SPIKE; PMID 17093053]
- Signalling regulators without a cited paper, each activates [this gene product]: Bmp1, Bmp2, Gdf5, Gli1, Gli2, Gli3, Nppc, Sox5, Sp7 [Wang]
- Signalling regulators without a cited paper, each inhibits [this gene product]: Bmp3, Lefty1, Lefty2 [CellChatDB-cofactors]; Chrd [CellChatDB-cofactors, KEGG-MEDICUS, Wang]; Grem1, Grem2, Nbl1 [CellChatDB-cofactors, KEGG-MEDICUS]; Smad1 [Wang]
- Ar (Androgen receptor) regulates transcription of [this gene product] [HTRIdb; PMID 20610535]
- Hand2 (Heart- and neural crest derivatives-expressed protein 2) represses transcription of [this gene product] [GOA; PMID 24161931]
- Hdac2 represses transcription of [this gene product] [TRRUST; PMID 17452977]
- Ldb1 (LIM domain-binding protein 1) induces transcription of [this gene product] [TRRUST; PMID 17452977]
- Lmo4 (LIM domain transcription factor LMO4) activates (majority of sources) or inhibits [this gene product] [TRRUST; PMID 17452977]
- Sp1 induces transcription of [this gene product] [ExTRI, GEREDB, NTNU.Curated; PMID 20375015]
- Tcf4 represses transcription of [this gene product] [Pavlidis2021; PMID 27752241]
- Vdr (Vitamin D3 receptor) induces transcription of [this gene product] [ExTRI, NTNU.Curated; PMID 21842277]
- Ybx1 (Y-box-binding protein 1) induces transcription of [this gene product] [ExTRI, NTNU.Curated; PMID 21308742]
- Binding partners, no direction known: Krtap10-10 [HuRI, InnateDB; PMID 25416956]; Krtap10-20 [HuRI, InnateDB; PMID 25416956]; Krtap10-21 [HuRI, InnateDB; PMID 25416956]; Krtap10-22 [HuRI, InnateDB; PMID 25416956]; Krtap10-23 [HuRI, InnateDB; PMID 25416956]; Krtap10-24 [HuRI, InnateDB; PMID 25416956]; Krtap10-25 [HuRI, InnateDB; PMID 25416956]; Krtap10-26 [HuRI, InnateDB; PMID 25416956]; Krtap10-27 [HuRI, InnateDB; PMID 25416956]; Krtap10-28 [HuRI, InnateDB; PMID 25416956]; Krtap10-29 [HuRI, InnateDB; PMID 25416956]; Krtap10-30 [HuRI, InnateDB; PMID 25416956]; Krtap10-31 [HuRI, InnateDB; PMID 25416956]; Krtap10-32 [HuRI, InnateDB; PMID 25416956]; Krtap10-33 [HuRI, InnateDB; PMID 25416956]; Krtap10-34 [HuRI, InnateDB; PMID 25416956]; Krtap10-4 [HuRI, InnateDB; PMID 25416956]; Krtap5-20 [HuRI, InnateDB; PMID 25416956]; Krtap5-21 [HuRI, InnateDB; PMID 25416956]; Krtap5-24 [HuRI, InnateDB; PMID 25416956]; Krtap5-25 [HuRI, InnateDB; PMID 25416956]; Krtap5-4 [HuRI, InnateDB; PMID 25416956]; Krtap5-5 [HuRI, InnateDB; PMID 25416956]; Trim27 [HuRI, InnateDB, IntAct; PMID 25416956, 31515488, 32296183]

Target: Bmp7
Identifier: P23359
Protein name: Bone morphogenetic protein 7